EMBL GEMs Desulfohalobium retbaense DSM 5692: Folate Metabolism
Organism: Desulfohalobium retbaense DSM 5692
9 reactions and 7 genes.
The model file names no subsystems; reactions are grouped by the subsystem or pathway that their identifiers have in BiGG, VMH, KEGG or MetaCyc, so a group may be only a fragment of its pathway.

1. Alkaline phosphatase  Dihydroneopterin, EC 3.1.3.1
   2-Amino-4-hydroxy-6-(erythro-1,2,3-trihydroxypropyl)dihydropteridine triphosphate + 3 H2O => Dihydroneopterin + 2 H+ + 3 Phosphate  (cytosol)
   Genes: WP_015752717.1

2. Glycolaldehyde dehydrogenase, EC 1.2.1.21
   Glycolaldehyde + H2O + NAD+ => Glycolate + 2 H+ + NADH  (cytosol)
   Genes: WP_041282101.1

3. 2-amino-4-hydroxy-6-hydroxymethyldihydropteridine diphosphokinase
   ATP + 2 Amino 4 hydroxy 6 hydroxymethyl 7 8 dihydropteridine => AMP + H+ + 2 Amino 4 hydroxy 6 hydroxymethyl 7 8 dihydropteridine diphosphate  (cytosol)
   Genes: WP_015751783.1

4. Dihydropteroate synthase, EC 2.5.1.15
   4-Aminobenzoate + 2 Amino 4 hydroxy 6 hydroxymethyl 7 8 dihydropteridine diphosphate => Dihydropteroate + Diphosphate  (cytosol)
   Genes: WP_015751783.1 or WP_015752153.1

5. Methylenetetrahydrofolate dehydrogenase (NADP), EC 1.5.1.5
   5,10-Methylenetetrahydrofolate + NADP+ <=> 5,10-Methenyltetrahydrofolate + NADPH  (cytosol)
   Genes: WP_015750679.1

6. Methenyltetrahydrofolate cyclohydrolase, EC 3.5.4.9
   H2O + 5,10-Methenyltetrahydrofolate <=> 10-Formyltetrahydrofolate + H+  (cytosol)
   Genes: WP_015750679.1

7. Formyltetrahydrofolate deformylase, EC 3.5.1.10
   10-Formyltetrahydrofolate + H2O => Formate + H+ + 5,6,7,8-Tetrahydrofolate  (cytosol)
   Genes: WP_015750978.1

8. Methylenetetrahydrofolate dehydrogenase  NAD, EC 1.5.1.15
   5,10-Methylenetetrahydrofolate + NAD+ => 5,10-Methenyltetrahydrofolate + NADH  (cytosol)
   Genes: WP_015750679.1

9. 5 10 methylenetetrahydrofolatereductase  NADPH, EC 1.5.1.20
   2 H+ + 5,10-Methylenetetrahydrofolate + NADPH => 5-Methyltetrahydrofolate + NADP+  (cytosol)
   Genes: WP_015751544.1

Genes: WP_015752717.1, WP_015751783.1, WP_015752153.1, WP_015750978.1, WP_041282101.1, WP_015750679.1, WP_015751544.1